A KEGG organism pathway
Organism: Belliella baltica (Prokaryotes > Bacteria > Bacteroidota > Belliella)
Projected from a reference pathway through KEGG orthologs, so not all of it need apply to this organism.

Reactions:
  2-Oxo-3-hydroxy-4-phosphobutanoate <=> O-Phospho-4-hydroxy-L-threonine. O-Phospho-4-hydroxy-L-threonine + 2-Oxoglutarate <=> 2-Oxo-3-hydroxy-4-phosphobutanoate + L-Glutamate (R05085, EC 2.6.1.52). Catalysed by phosphoserine aminotransferase: Belba_0512.
  3-Amino-2-oxopropyl phosphate => Pyridoxine phosphate. 3-Amino-2-oxopropyl phosphate + 1-Deoxy-D-xylulose 5-phosphate <=> Pyridoxine phosphate + Orthophosphate + 2 H2O (R05838, EC 2.6.99.2). Catalysed by pyridoxine 5-phosphate synthase: Belba_1476.
  Pyridoxine phosphate => Pyridoxal phosphate. Pyridoxine phosphate + Oxygen <=> Hydrogen peroxide + Pyridoxal phosphate (R00278, EC 1.4.3.5). Catalysed by pyridoxamine 5'-phosphate oxidase: Belba_2745, Belba_1368.
  O-Phospho-4-hydroxy-L-threonine => 4-Hydroxy-L-threonine. O-Phospho-4-hydroxy-L-threonine + H2O <=> 4-Hydroxy-L-threonine + Orthophosphate (R05086, EC 4.2.3.1). Catalysed by threonine synthase: Belba_1348.
  Pyridoxine <=> Pyridoxal. Pyridoxine + Oxygen <=> Pyridoxal + Hydrogen peroxide (R01711, EC 1.4.3.5). Catalysed by pyridoxamine 5'-phosphate oxidase: Belba_2745, Belba_1368.
  Pyridoxamine phosphate => Pyridoxal phosphate. Pyridoxamine phosphate + H2O + Oxygen <=> Pyridoxal phosphate + Ammonia + Hydrogen peroxide (R00277, EC 1.4.3.5). Catalysed by pyridoxamine 5'-phosphate oxidase: Belba_2745, Belba_1368.
  Pyridoxamine <=> Pyridoxal. Pyridoxamine + H2O + Oxygen <=> Pyridoxal + Ammonia + Hydrogen peroxide (R01710, EC 1.4.3.5). Catalysed by pyridoxamine 5'-phosphate oxidase: Belba_2745, Belba_1368.

Name of this pathway: Vitamin B6 metabolism - Belliella baltica
KEGG pathway bbd00750
Class: Metabolism > Metabolism of cofactors and vitamins
